CDP-diacylglycerol biosynthesis in Celerinatantimonas diazotrophica

Class: Phospholipid metabolism. Proteins placed by automatic annotation (unreviewed entries).

Sub-pathway: CDP-diacylglycerol from sn-glycerol 3-phosphate
Step 2 of 3: 1-acylglycerol-3-phosphate O-acyltransferase (EC 2.3.1.51). Genes: EV690_1764 (A0A4R1K4W1)
  a 1-acyl-sn-glycero-3-phosphate + an acyl-CoA = a 1,2-diacyl-sn-glycero-3-phosphate + CoA [RHEA:19709]
Step 3 of 3: phosphatidate cytidylyltransferase (EC 2.7.7.41). Genes: EV690_2998 (A0A4R1J9M3)
  a 1,2-diacyl-sn-glycero-3-phosphate + CTP + H(+) = a CDP-1,2-diacyl-sn-glycerol + diphosphate [RHEA:16229]
